Organism: Candidatus Erwinia dacicola. Proteins placed by automatic annotation (unreviewed entries).

Sub-pathway: biotin from 7,8-diaminononanoate
Step 1 of 2: dethiobiotin synthase (EC 6.3.3.3). Genes: bioD (ACZ87_03110, A0A1E7Z0J6)
  (7R,8S)-7,8-diammoniononanoate + CO2 + ATP = (4R,5S)-dethiobiotin + ADP + phosphate + 3 H(+) [RHEA:15805]

Pathway: biotin biosynthesis (cofactor biosynthesis) in Candidatus Erwinia dacicola.
